Glyoxylate and dicarboxylate metabolism - Corticium candelabrum
KEGG pathway cclm00630
Organism: Corticium candelabrum (Eukaryotes > Animals > other Metazoa > Poriferans)
The steps and any description are KEGG's general ones. This genome's genes are matched to them by orthology.
Only part of this genome's gene assignments is listed here.
Class: Metabolism > Carbohydrate metabolism

[Propanoyl-CoA metabolism, propanoyl-CoA => succinyl-CoA (module M00741, partly present)]
(1) Propanoyl-CoA => (S)-Methylmalonyl-CoA. ATP + Propanoyl-CoA + HCO3- <=> ADP + Orthophosphate + (S)-Methylmalonyl-CoA (R01859, EC 6.4.1.3). Catalysed by propionyl-CoA carboxylase alpha subunit: 134196350; propionyl-CoA carboxylase beta subunit: 134196656.
(2) (S)-Methylmalonyl-CoA => (R)-Methylmalonyl-CoA. Reaction R02765.
(3) (R)-Methylmalonyl-CoA <=> Succinyl-CoA (R00833, EC 5.4.99.2). Catalysed by methylmalonyl-CoA mutase: 134193432.

[Further reactions]
- 2-Phosphoglycolate => Glycolate. 2-Phosphoglycolate + H2O <=> Glycolate + Orthophosphate (R01334, EC 3.1.3.18). Catalysed by phosphoglycolate phosphatase: 134188755.
- Hydrogen peroxide => Oxygen. 2 Hydrogen peroxide <=> Oxygen + 2 H2O (R00009, EC 1.11.1.6). Catalysed by catalase: 134195199.
- Glyoxylate + L-Glutamate => 2-Oxoglutarate + Glycine. Glycine + 2-Oxoglutarate <=> Glyoxylate + L-Glutamate (R00372, EC 2.6.1.44). Catalysed by alanine-glyoxylate transaminase / (R)-3-amino-2-methylpropionate-pyruvate transaminase: 134178157.
- Glyoxylate => Glycine. L-Alanine + Glyoxylate <=> Pyruvate + Glycine (R00369, EC 2.6.1.44). Catalysed by alanine-glyoxylate transaminase / (R)-3-amino-2-methylpropionate-pyruvate transaminase: 134178157.
- Glycine => L-Serine. 5,10-Methylenetetrahydrofolate + Glycine + H2O <=> Tetrahydrofolate + L-Serine (R00945, EC 2.1.2.1). Catalysed by glycine hydroxymethyltransferase: 134195276.
- Hydroxypyruvate => D-Glycerate. D-Glycerate + NAD+ <=> Hydroxypyruvate + NADH + H+ (R01388, EC 1.1.1.81). Catalysed by glyoxylate/hydroxypyruvate reductase: 134191717.
- Hydroxypyruvate => D-Glycerate. D-Glycerate + NADP+ <=> Hydroxypyruvate + NADPH + H+ (R01392, EC 1.1.1.79, 1.1.1.81). Catalysed by glyoxylate/hydroxypyruvate reductase: 134191717; glyoxylate/succinic semialdehyde reductase: 134189892.
- Glycine => Ammonia. Glycine + Tetrahydrofolate + NAD+ <=> 5,10-Methylenetetrahydrofolate + Ammonia + CO2 + NADH + H+ (R01221, EC 1.4.1.27). Catalysed by dihydrolipoyl dehydrogenase: 134195389; glycine cleavage system T protein (aminomethyltransferase): 134197735; glycine cleavage system H protein: 134178295.
- Acetyl-CoA + Oxaloacetate <=> Citrate. Citrate + CoA <=> Acetyl-CoA + H2O + Oxaloacetate (R00351, EC 2.3.3.1). Catalysed by citrate synthase: 134192760.
- (S)-Malate <=> Oxaloacetate. (S)-Malate + NAD+ <=> Oxaloacetate + NADH + H+ (R00342, EC 1.1.1.37). Catalysed by malate dehydrogenase: 134180569; malate dehydrogenase: 134186404.
- Glycolate <=> Glyoxylate. Glycolate + NADP+ <=> Glyoxylate + NADPH + H+ (R00465, EC 1.1.1.79). Catalysed by glyoxylate/hydroxypyruvate reductase: 134191717; glyoxylate/succinic semialdehyde reductase: 134189892.
- L-Glutamate => L-Glutamine. ATP + L-Glutamate + Ammonia <=> ADP + Orthophosphate + L-Glutamine (R00253, EC 6.3.1.2). Catalysed by glutamine synthetase: 134181969.
- Hydroxypyruvate <=> 2-Hydroxy-3-oxopropanoate (R01394, EC 5.3.1.22). Catalysed by hydroxypyruvate isomerase: 134186132.
- D-Glycerate => 2-Phospho-D-glycerate. D-Glycerate + ATP <=> 2-Phospho-D-glycerate + ADP (R08572, EC 2.7.1.165). Catalysed by glycerate 2-kinase: 134176817.
